Coenzyme metabolism > thiamine pyrophosphate biosynthesis > thiazole moiety
Manihot esculenta, MapMan bin assignment (MapMan store resource 540)

Identifier: 7.2.2
Parent bin: Coenzyme metabolism > thiamine pyrophosphate biosynthesis
Child terms with annotated genes: Coenzyme metabolism > thiamine pyrophosphate biosynthesis > thiazole moiety > thiazole synthase (Thi1) (2); Coenzyme metabolism > thiamine pyrophosphate biosynthesis > thiazole moiety > hydroxyethylthiazole kinase (HETK) (2)

Coenzyme metabolism > thiamine pyrophosphate biosynthesis > thiazole moiety > thiazole synthase (Thi1) (2):
LOC110601845, LOC110611614

Coenzyme metabolism > thiamine pyrophosphate biosynthesis > thiazole moiety > hydroxyethylthiazole kinase (HETK) (2):
- LOC110610461 (hydroxyethylthiazole kinase)
- LOC110601629 (hydroxyethylthiazole kinase)
